Bacteriochlorophyll biosynthesis in Roseicyclus mahoneyensis

Class: Porphyrin-containing compound metabolism. Proteins placed by automatic annotation (unreviewed entries).

Member: magnesium chelatase (EC 6.6.1.1). Genes: C7455_102224 (A0A316GKF4), C7455_102223 (A0A316GPU1)
  protoporphyrin IX + Mg(2+) + ATP + H2O = Mg-protoporphyrin IX + ADP + phosphate + 3 H(+) [RHEA:13961]
Other members. Genes: C7455_102256 (A0A316GLI8), C7455_102255 (A0A316GLV7)
